A KEGG organism pathway
Organism: Brassica rapa (field mustard) (Eukaryotes > Plants > Eudicots > Mustard family)
The steps and any description are KEGG's general ones. This genome's genes are matched to them by orthology.

Reactions
Phosphatidylcholine => Linoleate. Phosphatidylcholine + H2O <=> 1-Acyl-sn-glycero-3-phosphocholine + Linoleate (R07064, EC 3.1.1.4). Catalysed by secretory phospholipase A2: LOC103868431 (103868431); TAG lipase / steryl ester hydrolase / phospholipase A2 / LPA acyltransferase: 103847336, 103850528, 103830087, 103855549.
Linoleate => (9Z,11E)-(13S)-13-Hydroperoxyoctadeca-9,11-dienoic acid. Linoleate + Oxygen <=> (9Z,11E)-(13S)-13-Hydroperoxyoctadeca-9,11-dienoic acid (R03626, EC 1.13.11.12). Catalysed by lipoxygenase: 103830993, 103830995, 103830997, 103831021, 103830390, 103835956, 103842751, 103852787, 103852410, 103852169, 103830994.
Linoleate => 9(S)-HPODE. Linoleate + Oxygen <=> 9(S)-HPODE (R07057, EC 1.13.11.58). Catalysed by linoleate 9S-lipoxygenase: 103834572, 103844546, 103869043.

The pathway described above: Linoleic acid metabolism - Brassica rapa (field mustard)
KEGG pathway brp00591
Class: Metabolism > Lipid metabolism
